UMP biosynthesis via salvage pathway in Pyricularia grisea

Class: Pyrimidine metabolism. Proteins placed by automatic annotation (unreviewed entries).

Other members. Genes: PgNI_06765 (A0A6P8B155)
